XMP biosynthesis via salvage pathway in Latilactobacillus fuchuensis

Class: Purine metabolism. Proteins placed by automatic annotation (unreviewed entries).

Sub-pathway: XMP from xanthine
Step 1 of 1: xanthine phosphoribosyltransferase (EC 2.4.2.22). Genes: xpt (LFUMFP_370008, A0A2N9DX97)
  XMP + diphosphate = xanthine + 5-phospho-alpha-D-ribose 1-diphosphate [RHEA:10800]
